Organism: Schizosaccharomyces japonicus yFS275. Proteins placed by automatic annotation (unreviewed entries).

Member: tRNA carboxymethyluridine synthase (EC 2.3.1.311). Genes: elp3 (SJAG_04756, B6K7N9)
  uridine(34) in tRNA + acetyl-CoA + S-adenosyl-L-methionine + H2O = 5-(carboxymethyl)uridine(34) in tRNA + 5'-deoxyadenosine + L-methionine + CoA + 2 H(+) [RHEA:61020]
Other members. Genes: elp1 (SJAG_00579, B6JW12), ctu2 (SJAG_01302, B6K0A9), urm1 (SJAG_03616, B6K4Q4), elp4 (SJAG_03677, B6K4W3), uba42 (SJAG_03896, B6K5C6), ctu1 (SJAG_03932, B6K5F7), elp5 (SJAG_04175, B6K647), elp6 (SJAG_04452, B6K6V2), elp2 (SJAG_04704, B6K7J1)

Pathway: 5-methoxycarbonylmethyl-2-thiouridine-tRNA biosynthesis (trna modification) in Schizosaccharomyces japonicus yFS275.
